Dimethylallyl diphosphate biosynthesis in Eilatimonas milleporae

Class: Isoprenoid biosynthesis. Proteins placed by automatic annotation (unreviewed entries).

Sub-pathway: dimethylallyl diphosphate from (2E)-4-hydroxy-3-methylbutenyl diphosphate
Step 1 of 1: 4-hydroxy-3-methylbut-2-enyl diphosphate reductase (EC 1.17.7.4). Genes: ispH (BXY39_2916, A0A3M0C6V3)
  isopentenyl diphosphate + 2 oxidized [2Fe-2S]-[ferredoxin] + H2O = (2E)-4-hydroxy-3-methylbut-2-enyl diphosphate + 2 reduced [2Fe-2S]-[ferredoxin] + 2 H(+) [RHEA:24488]
  dimethylallyl diphosphate + 2 oxidized [2Fe-2S]-[ferredoxin] + H2O = (2E)-4-hydroxy-3-methylbut-2-enyl diphosphate + 2 reduced [2Fe-2S]-[ferredoxin] + 2 H(+) [RHEA:24825]
